LPS lipid A biosynthesis in Agrococcus casei LMG 22410

Class: Bacterial outer membrane biogenesis. Proteins placed by automatic annotation (unreviewed entries).

Member: UDP-N-acetylglucosamine diphosphorylase (EC 2.7.7.23); glucosamine-1-phosphate N-acetyltransferase (EC 2.3.1.157). Genes: glmU (CZ674_02540, A0A1R4F4S8)
  N-acetyl-alpha-D-glucosamine 1-phosphate + UTP + H(+) = UDP-N-acetyl-alpha-D-glucosamine + diphosphate [RHEA:13509]
  alpha-D-glucosamine 1-phosphate + acetyl-CoA = N-acetyl-alpha-D-glucosamine 1-phosphate + CoA + H(+) [RHEA:13725]
